MapMan bin: DNA damage response > DNA repair polymerase activities > DNA polymerase eta (POLH)
Species: Daucus carota
Database: MapMan bin assignment (PLAZA 5.0)
Identifier: 14.2.1
Parent bin: DNA damage response > DNA repair polymerase activities

Genes assigned to this bin (1):
- DCAR_007777
